Glycolysis in Halorubrum trapanicum

Class: Carbohydrate degradation. Proteins placed by automatic annotation (unreviewed entries).

Sub-pathway: D-glyceraldehyde 3-phosphate and glycerone phosphate from D-glucose
Step 2 of 4: glucose-6-phosphate isomerase (EC 5.3.1.9). Genes: pgi (J2744_000817, A0A8J7ULL2)
  alpha-D-glucose 6-phosphate = beta-D-fructose 6-phosphate [RHEA:11816]

Sub-pathway: D-glyceraldehyde 3-phosphate from glycerone phosphate
Step 1 of 1: triose-phosphate isomerase (EC 5.3.1.1). Genes: tpiA (J2744_002008, A0A8J7UQC2)
  D-glyceraldehyde 3-phosphate = dihydroxyacetone phosphate [RHEA:18585]

Sub-pathway: pyruvate from D-glyceraldehyde 3-phosphate
Step 1 of 5: glyceraldehyde-3-phosphate dehydrogenase (phosphorylating) (EC 1.2.1.12); glyceraldehyde-3-phosphate dehydrogenase (NAD(P)(+)) (phosphorylating) (EC 1.2.1.59). Genes: gap (J2744_000598, A0A8J7RU02)
  D-glyceraldehyde 3-phosphate + phosphate + NAD(+) = (2R)-3-phospho-glyceroyl phosphate + NADH + H(+) [RHEA:10300]
  D-glyceraldehyde 3-phosphate + phosphate + NADP(+) = (2R)-3-phospho-glyceroyl phosphate + NADPH + H(+) [RHEA:10296]
Step 2 of 5: phosphoglycerate kinase (EC 2.7.2.3). Genes: pgk (J2744_001145, A0A8J7UKR1)
  (2R)-3-phosphoglycerate + ATP = (2R)-3-phospho-glyceroyl phosphate + ADP [RHEA:14801]
Step 3 of 5: phosphoglycerate mutase (2,3-diphosphoglycerate-dependent) (EC 5.4.2.11); phosphoglycerate mutase (2,3-diphosphoglycerate-independent) (EC 5.4.2.12). Genes: gpmI (J2744_000609, A0A8J7R4Y4)
  (2R)-2-phosphoglycerate = (2R)-3-phosphoglycerate [RHEA:15901]
Step 4 of 5: phosphopyruvate hydratase (EC 4.2.1.11). Genes: eno (J2744_000730, A0A8J7RSC5)
  (2R)-2-phosphoglycerate = phosphoenolpyruvate + H2O [RHEA:10164]
Step 5 of 5: pyruvate kinase (EC 2.7.1.40). Genes: J2744_001724 (A0A8J7UNN4)
  pyruvate + ATP = phosphoenolpyruvate + ADP + H(+) [RHEA:18157]
